Protein neddylation in Cutaneotrichosporon oleaginosum

Class: Protein modification. Proteins placed by automatic annotation (unreviewed entries).

Other members. Genes: CC85DRAFT_303743 (A0A0J0XI94), CC85DRAFT_247746 (A0A0J1B1A9)
